# Monobactam biosynthesis - Dokdonella koreensis
KEGG pathway dko00261
Organism: Dokdonella koreensis (Prokaryotes > Bacteria > other Gammaproteobacteria > Dokdonella)
Genes are placed on KEGG's reference pathway by orthology. The organism may not use every step.
Class: Metabolism > Biosynthesis of other secondary metabolites

Monobactams are beta-lactam antibiotics containing a monocyclic beta-lactam nucleus, which is structurally different from penicillin and cephalosporin core structures with another fused ring. This diagram shows biosynthesis of nocardicin A, a naturally occurring monobactam, via the pentapeptide formed by condensation of L-4-hydroxyphenylglycine (L-pHPG), L-arginine and L-serine. Other naturally occurring monobactams are also shown but the biosynthetic pathway is not yet fully characterized. Sulfazecin and other 3-aminomonobactamic acid derivatives are derived from serine or threonine, and tabtoxinine-beta-lactam is a phytotoxin. Aztreonam, a synthetic monobactam originally isolated as SQ 26,180 from Chromobacterium violaceum, is the first clinically used monobactam.

## Reactions
L-Aspartate => 4-Phospho-L-aspartate. ATP + L-Aspartate <=> ADP + 4-Phospho-L-aspartate (R00480, EC 2.7.2.4). Catalysed by bifunctional aspartokinase / homoserine dehydrogenase 1: I596_2408, I596_825; bifunctional diaminopimelate decarboxylase / aspartate kinase: I596_818.
Sulfate => Adenylyl sulfate. ATP + Sulfate <=> Diphosphate + Adenylyl sulfate (R00529, EC 2.7.7.4). Catalysed by bifunctional enzyme CysN/CysC: I596_3355; sulfate adenylyltransferase subunit 2: I596_3356; sulfate adenylyltransferase: I596_1565.
Pyruvate + L-Aspartate 4-semialdehyde => (2S,4S)-4-Hydroxy-2,3,4,5-tetrahydrodipicolinate. L-Aspartate 4-semialdehyde + Pyruvate <=> (2S,4S)-4-Hydroxy-2,3,4,5-tetrahydrodipicolinate + H2O (R10147, EC 4.3.3.7). Catalysed by 4-hydroxy-tetrahydrodipicolinate synthase: I596_2702.
(2S,4S)-4-Hydroxy-2,3,4,5-tetrahydrodipicolinate => 2,3,4,5-Tetrahydrodipicolinate. 2,3,4,5-Tetrahydrodipicolinate + NAD+ + H2O <=> (2S,4S)-4-Hydroxy-2,3,4,5-tetrahydrodipicolinate + NADH + H+ (R04198, EC 1.17.1.8). Catalysed by 4-hydroxy-tetrahydrodipicolinate reductase: I596_1727.
(2S,4S)-4-Hydroxy-2,3,4,5-tetrahydrodipicolinate => 2,3,4,5-Tetrahydrodipicolinate. 2,3,4,5-Tetrahydrodipicolinate + NADP+ + H2O <=> (2S,4S)-4-Hydroxy-2,3,4,5-tetrahydrodipicolinate + NADPH + H+ (R04199, EC 1.17.1.8). Catalysed by 4-hydroxy-tetrahydrodipicolinate reductase: I596_1727.

## Other genes on the map
I596_1958: Aspartate-semialdehyde dehydrogenase [K00133; EC 1.2.1.11]
